MapMan bin: RNA processing > RNA modification > mRNA methylation > adenosine N6-methylation > adenosine N6-methyltransferase complex > regulatory component VIR
Species: Vaccinium macrocarpon
Database: MapMan bin assignment (PLAZA 5.0)
Identifier: 16.5.8.1.1.4
Parent bin: RNA processing > RNA modification > mRNA methylation > adenosine N6-methylation > adenosine N6-methyltransferase complex

Genes assigned to this bin (1):
- vmacro07479
